Glycogen biosynthesis in Bradyrhizobium betae

Class: Glycan biosynthesis. Proteins placed by automatic annotation (unreviewed entries).

Member: glucose-1-phosphate adenylyltransferase (EC 2.7.7.27). Genes: glgC (B5V03_21630, A0A4Q1UYJ2)
  alpha-D-glucose 1-phosphate + ATP + H(+) = ADP-alpha-D-glucose + diphosphate [RHEA:12120]
Member: starch synthase (EC 2.4.1.21). Genes: glgA (B5V03_21635, A0A4Q1UZN5), glgA (B5V03_19100, A0A4Q1V2G2)
  [(1->4)-alpha-D-glucosyl](n) + ADP-alpha-D-glucose = [(1->4)-alpha-D-glucosyl](n+1) + ADP + H(+) [RHEA:18189]
Other members. Genes: glgB (B5V03_05145, A0A4Q1VI47)
